AMP biosynthesis via salvage pathway in Solimonas terrae

Class: Purine metabolism. Proteins placed by automatic annotation (unreviewed entries).

Sub-pathway: AMP from ADP
Step 1 of 1: adenylate kinase (EC 2.7.4.3). Genes: adk (G7Y85_00470, A0A6M2BL35), adk (G7Y85_13765, A0A6M2BUA3)
  AMP + ATP = 2 ADP [RHEA:12973]
